Organism: Hassallia byssoidea VB512170. Proteins placed by automatic annotation (unreviewed entries).

Member: apolipoprotein N-acyltransferase (EC 2.3.1.269). Genes: lnt (PI95_023805, A0A846HFD7)
  N-terminal S-1,2-diacyl-sn-glyceryl-L-cysteinyl-[lipoprotein] + a glycerophospholipid = N-acyl-S-1,2-diacyl-sn-glyceryl-L-cysteinyl-[lipoprotein] + a 2-acyl-sn-glycero-3-phospholipid + H(+) [RHEA:48228]

Pathway: lipoprotein biosynthesis (N-acyl transfer) (protein modification) in Hassallia byssoidea VB512170.
